Carbohydrate-active enzymes of one genome, by CAZy family (locus or protein name [GenBank protein]).
Glycoside Hydrolases (GH) in 53 proteins; GlycosylTransferases (GT) in 38 proteins; Polysaccharide Lyases (PL) in 7 proteins; Carbohydrate Esterases (CE) in 4 proteins; Carbohydrate-Binding Modules (CBM) in 10 proteins

GH1
  ABDK05_14825 [YBH36429.1]
  ABDK05_15460 [YBH36547.1]
  ABDK05_10880 [YBH39703.1]
  ABDK05_17330 [YBH36873.1]
  ABDK05_16030 (AscB) [YBH36644.1]
  ABDK05_00325 [YBH37787.1]
  ABDK05_15925 [YBH36624.1]
GH2
  ABDK05_13965 (UidA) [YBH36269.1]
  ABDK05_08105 [YBH39192.1]
GH3
  ABDK05_13420 (NagZ) [YBH36169.1]
  ABDK05_19300 [YBH37237.1]
GH4
  ABDK05_01065 [YBH37926.1]
  ABDK05_04930 [YBH38617.1]
GH5+CBM35
  ABDK05_00320 [YBH39958.1]
GH8
  ABDK05_00490 (BcsZ) [YBH37815.1]
GH13
  ABDK05_19730 (TreC) [YBH37317.1]
  ABDK05_08615 (AmyA) [YBH39285.1]
  ABDK05_00075 [YBH37739.1]
GH20
  ABDK05_06085 [YBH38822.1]
GH23
  ABDK05_09965 [YBH39534.1]
  ABDK05_16970 (MltF) [YBH36809.1]
  ABDK05_18650 (MltC) [YBH37117.1]
  ABDK05_22080 [YBH40066.1]
  ABDK05_03085 (SltY) [YBH38283.1]
GH23+CBM50+CBM50
  ABDK05_17575 (MltD) [YBH39916.1]
GH24
  ABDK05_12430 [YBH35988.1]
  ABDK05_09115 [YBH39820.1]
  ABDK05_10205 [YBH39580.1]
  ABDK05_08805 [YBH39317.1]
  ABDK05_12700 [YBH36036.1]
  ABDK05_13245 [YBH36136.1]
GH28
  ABDK05_21000 [YBH37538.1]
GH31
  ABDK05_18245 [YBH37042.1]
GH32
  ABDK05_13285 [YBH36144.1]
  ABDK05_02905 [YBH38251.1]
GH73
  ABDK05_08300 (FlgJ) [YBH39230.1]
GH77
  ABDK05_00875 (MalQ) [YBH37888.1]
GH102
  ABDK05_17970 (MltA) [YBH36992.1]
GH103
  ABDK05_16000 (MltB) [YBH36638.1]
  ABDK05_12035 [YBH35913.1]
GH105
  ABDK05_23625 [YBH40211.1]
GH108
  ABDK05_13885 [YBH36256.1]
GH154
  ABDK05_23555 [YBH40198.1]
GH171
  ABDK05_19290 [YBH37235.1]
GH186
  ABDK05_13650 [YBH39870.1]
GHnc
  ABDK05_23285 [YBH40276.1]
  ABDK05_22160 (fragment) [YBH40082.1]
GT2
  ABDK05_21520 [YBH37626.1]
  ABDK05_00480 (BcsA) [YBH37814.1]
  ABDK05_13645 (MdoH) [YBH36213.1]
  ABDK05_09480 (PgaC) [YBH39441.1]
  ABDK05_05565 [YBH38736.1]
  ABDK05_17640 [YBH36931.1]
  ABDK05_10410 (ArnC) [YBH39620.1]
  ABDK05_01155 [YBH37943.1]
  ABDK05_05570 [YBH38737.1]
GT4
  ABDK05_05460 [YBH38715.1]
  ABDK05_02860 [YBH38242.1]
GT5
  ABDK05_00830 (GlgA) [YBH39964.1]
GT9
  ABDK05_21505 (RfaF) [YBH37624.1]
  ABDK05_02805 (RfaQ) [YBH38232.1]
  ABDK05_01150 [YBH37942.1]
  ABDK05_21510 (RfaC) [YBH37625.1]
GT19
  ABDK05_17810 (LpxB) [YBH36960.1]
GT26
  ABDK05_20920 (WecG) [YBH39946.1]
GT28
  ABDK05_03475 (MurG) [YBH38358.1]
GT30
  ABDK05_21515 (WaaA) [YBH39956.1]
GT35
  ABDK05_00835 (GlgP) [YBH37880.1]
  ABDK05_00870 (MalP) [YBH37887.1]
GT41
  ABDK05_04795 [YBH38592.1]
GT51
  ABDK05_03760 (MrcB) [YBH38410.1]
  ABDK05_19525 (MtgA) [YBH37278.1]
  ABDK05_16795 (PbpC) [YBH36777.1]
  ABDK05_00965 (MrcA) [YBH37906.1]
  ABDK05_06290 [YBH38861.1]
GT56
  ABDK05_20930 [YBH37525.1]
GT60
  ABDK05_07570 [YBH39092.1]
GT83
  ABDK05_10425 (ArnT) [YBH39623.1]
GT84+GH189+GH94
  ABDK05_04940 [YBH38619.1]
GT119
  ABDK05_05905 (MrdB) [YBH38793.1]
  ABDK05_03470 (FtsW) [YBH38357.1]
GT120
  ABDK05_20925 (WzyE) [YBH37524.1]
GT121
  ABDK05_13300 (Waal-oS) [YBH39867.1]
  ABDK05_02810 (Waal-pS) [YBH38233.1]
GTnc
  ABDK05_02875 [YBH38245.1]
PL2
  ABDK05_09885 [YBH39826.1]
  ABDK05_00510 [YBH37818.1]
PL17
  ABDK05_02380 [YBH38157.1]
PL22
  ABDK05_09835 (OgL) [YBH39509.1]
PL38
  ABDK05_02385 [YBH39748.1]
  ABDK05_02410 [YBH38162.1]
  ABDK05_06780 [YBH38941.1]
CE4+GH153
  ABDK05_09475 (PgaB) [YBH39440.1]
CE8
  ABDK05_02890 [YBH38248.1]
CE9
  ABDK05_06055 (NagA) [YBH38816.1]
CE11
  ABDK05_03505 (LpxC) [YBH38364.1]
CBM32
  ABDK05_00515 [YBH37819.1]
CBM34+GH13
  ABDK05_05035 (MalZ) [YBH38637.1]
CBM48+GH13
  ABDK05_00815 (GlgB) [YBH37877.1]
  ABDK05_00820 (GlgX) [YBH37878.1]
CBM50
  ABDK05_09615 (ActS) [YBH39824.1]
  ABDK05_12130 (MepM) [YBH35931.1]
  ABDK05_03985 (NlpD) [YBH39764.1]
CBM50+CBM50
  ABDK05_01965 (AmiB) [YBH39741.1]

This is Yersinia enterocolitica 19-YE00019.